Organism: Nocardia bhagyanarayanae. Proteins placed by automatic annotation (unreviewed entries).

Sub-pathway: phosphatidylethanolamine from CDP-diacylglycerol
Step 2 of 2: phosphatidylserine decarboxylase (EC 4.1.1.65). Genes: psd (FB390_1700, A0A543F8C5)
  a 1,2-diacyl-sn-glycero-3-phospho-L-serine + H(+) = a 1,2-diacyl-sn-glycero-3-phosphoethanolamine + CO2 [RHEA:20828]

Pathway: phosphatidylethanolamine biosynthesis (phospholipid metabolism) in Nocardia bhagyanarayanae.
